2815358.3 (emmamglass/ProbioticsAndWomensHealth): Alanine, aspartate and glutamate metabolism
Organism: Leclercia pneumoniae
22 reactions and 34 genes.
The model file names no subsystems; reactions are grouped by the subsystem or pathway that their identifiers have in BiGG, VMH, KEGG or MetaCyc, so a group may be only a fragment of its pathway.
Identifiers like lei:C2U54_09345 are KEGG genes, often of other species, which seem to stand in for this genome's matching genes.

1. 2-Oxosuccinamate amidohydrolase (rxn24177_c), EC 3.5.1.-, 3.5.1.3
   2-Oxosuccinamate + H2O <=> NH3 + Oxaloacetate  (cytosol)
   Genes: lei:C2U54_09345 or cthm:CFE_0449 or gli:GLN3_15035 or hgn:E6W36_08880

2. 2-oxoglutarate-glutamate aminotransferase (rxn30355_c), EC 2.6.1.1
   2-Oxoglutarate + L-Aspartate <=> Oxaloacetate + L-Glutamate  (cytosol)
   Genes: leh:C3F35_03825

3. Glucosamine--Fructose-6-Phosphate Aminotransferase (Isomerizing) (rxn32371_c), EC 2.6.1.16
   L-Glutamine + D-fructose-6-phosphate <=> L-Glutamate + D-Glucosamine phosphate  (cytosol)
   Genes: red:roselon_00100 or lni:CWR52_12575

4. GOGAT (rxn27889_c), EC 1.4.1.13
   NADP + 2 L-Glutamate <=> NADPH + 2-Oxoglutarate + L-Glutamine + H+  (cytosol)
   Genes: ecan:CWI88_02325 or elg:BH714_19685 or vcy:IX92_12495

5. Glutamate Dehydrogenase 2 (rxn27887_c), EC 1.4.1.3, 1.4.1.4
   H2O + NADP + L-Glutamate <=> NADPH + NH3 + 2-Oxoglutarate + H+  (cytosol)
   Genes: ecan:CWI88_02325 or elg:BH714_19685 or lee:DVA44_14300 or vcy:IX92_12495

6. 2-Oxoglutaramate amidohydrolase (rxn31885_c), EC 3.5.1.-, 3.5.1.111, 3.5.1.3
   2-Oxoglutaramate + H2O <=> NH3 + 2-Oxoglutarate  (cytosol)
   Genes: lei:C2U54_09345 or cthm:CFE_0449 or gli:GLN3_15035 or hgn:E6W36_08880

7. Gaba Transaminase (rxn27867_c), EC 2.6.1.19
   2-Oxoglutarate + GABA <=> L-Glutamate + 4-Oxobutanoate  (cytosol)
   Genes: eau:DI57_17175

8. (S)-1-Pyrroline-5-Carboxylate:Nadp+ Oxidoreductase (rxn33563_c), EC 1.5.1.12
   2 H2O + NADP + 1-Pyrroline-5-carboxylate <=> NADPH + L-Glutamate + H+  (cytosol)
   Genes: enl:A3UG_08180

9. 1-Pyrroline-5-Carboxylate Dehydrogenase (rxn32901_c), EC 1.5.1.12
   2 H2O + NAD + 1-Pyrroline-5-carboxylate <=> NADH + L-Glutamate + H+  (cytosol)
   Genes: enl:A3UG_08180

10. ALT (rxn38029_c), EC 2.6.1.2
   2-Oxoglutarate + L-Alanine <=> Pyruvate + L-Glutamate  (cytosol)
   Genes: lew:DAI21_11905 or lhk:LHK_02491

11. Glutamate-Ammonia Ligase (rxn19836_c), EC 6.3.1.2
   ATP + NH3 + L-Glutamate => ADP + Phosphate + L-Glutamine + H+  (cytosol)
   Genes: ecle:ECNIH2_23300

12. GLUN (rxn30680_c), EC 3.5.1.2, 3.5.1.38, 6.3.5.4
   H2O + L-Glutamine => NH3 + L-Glutamate  (cytosol)
   Genes: lee:DVA44_20390 or eclz:LI64_11520 or eclz:LI64_03520 or haxi:HAALTHF_04080n or hht:F506_08165 or fper:ACH24_05655

13. AS (rxn38046_c), EC 6.3.5.4
   H2O + ATP + L-Aspartate + L-Glutamine => PPi + AMP + L-Glutamate + 2 H+ + L-Asparagine  (cytosol)
   Genes: ern:BFV67_05865

14. ASNN (rxn30618_c), EC 3.5.1.1, 3.5.1.38
   L-Asparagine + H2O => NH3 + L-Aspartate  (cytosol)
   Genes: ecli:ECNIH5_08600 or oan:Oant_0630 or hht:F506_08165

15. L-Aspartate ammonia-lyase (rxn00347_c), EC 3.5.1.38, 4.3.1.1
   L-Aspartate <=> Fumarate + NH3  (cytosol)
   Genes: lea:GNG26_01660

16. 2-(Nomega-L-arginino)succinate arginine-lyase (fumarate-forming) (rxn27716_c), EC 4.3.2.1
   L-Argininosuccinate <=> L-Arginine + Fumarate  (cytosol)
   Genes: ecan:CWI88_22130

17. L-Aspartate:ammonia ligase (AMP-forming) (rxn00340_c), EC 6.3.1.1, 6.3.5.4
   ATP + NH3 + L-Aspartate => PPi + AMP + 2 H+ + L-Asparagine  (cytosol)
   Genes: lax:APT61_00035

18. L-ASPARTATE-OXIDASE-RXN (rxn32053_c), EC 1.4.3.16, 1.4.3.2
   H2O + O2 + L-Aspartate => NH3 + H2O2 + Oxaloacetate  (cytosol)
   Genes: leh:C3F35_17600

19. ARGSS (rxn27717_c), EC 6.3.4.5
   ATP + L-Aspartate + Citrulline => PPi + AMP + 2 H+ + L-Argininosuccinate  (cytosol)
   Genes: lei:C2U54_01920

20. Aspartate Racemase (rxn00348_c), EC 5.1.1.13
   L-Aspartate <=> D-Aspartate  (cytosol)
   Genes: ypi:YpsIP31758_1412

21. Succinate-Semialdehyde Dehydrogenase (Nad(P)+) (rxn32195_c), EC 1.2.1.16, 1.2.1.79
   H2O + NADP + 4-Oxobutanoate <=> NADPH + Succinate + 2 H+  (cytosol)
   Genes: eclx:LI66_10735 or lei:C2U54_07815 or lew:DAI21_06990

22. Succinate-semialdehyde dehydrogenase (rxn31894_c), EC 1.2.1.16, 1.2.1.24
   H2O + NAD + 4-Oxobutanoate <=> NADH + Succinate + 2 H+  (cytosol)
   Genes: eclx:LI66_10735 or lei:C2U54_07815 or lew:DAI21_06990

Genes: leh:C3F35_03825, lea:GNG26_01660, red:roselon_00100, lni:CWR52_12575, lee:DVA44_20390, eclz:LI64_11520, eclz:LI64_03520, haxi:HAALTHF_04080n, hht:F506_08165, fper:ACH24_05655, ecli:ECNIH5_08600, oan:Oant_0630, ecan:CWI88_02325, elg:BH714_19685, vcy:IX92_12495, lee:DVA44_14300, lei:C2U54_09345, cthm:CFE_0449, gli:GLN3_15035, hgn:E6W36_08880, lax:APT61_00035, ecan:CWI88_22130, leh:C3F35_17600, eclx:LI66_10735, lei:C2U54_07815, lew:DAI21_06990, eau:DI57_17175, enl:A3UG_08180, ern:BFV67_05865, lew:DAI21_11905, lhk:LHK_02491, lei:C2U54_01920, ecle:ECNIH2_23300, ypi:YpsIP31758_1412